Organism: Homo sapiens
Category: Metabolic

Description:
8-hydroxyhexadecanoylcarnitine is an acylcarnitine. The general role of acylcarnitines is to transport acyl-groups, organic acids and fatty acids, from the cytoplasm into the mitochondria so that they can be broken down to produce energy. As part of this process, 8-hydroxyhexadecanoic acid is first transported into the cell via the long-chain fatty acid transport protein 1 (FATP1). Once inside the cell it undergoes a reaction to form an acyl-CoA derivative called 8-hydroxyhexadecanoyl-CoA. This reaction is facilitated by the long-chain fatty-acid CoA ligase 1 protein, which adds a CoA moiety to appropriate acyl groups. Many acyl-CoA groups will then further react with other zwitterionic compounds such as carnitine (to form acylcarnitines) and amino acids (to form acyl amides). The carnitine needed to form acylcarnitines inside the cell is transported into the cell by the organic cation/carnitine transporter 2. In forming an acylcarnitine derivative, 8-hydroxyhexadecanoyl-CoA reacts with L-carnitine to form 8-hydroxyhexadecanoylcarnitine. This reaction is catalyzed by carnitine O-palmitoyltransferase. This enzyme resides in the mitochondrial outer membrane. While this reaction takes place, the 8-hydroxyhexadecanoylcarnitine is moved into the mitochondrial intermembrane space. Following the reaction, the newly synthesized acylcarnitine is transported into the mitochondrial matrix by a mitochondrial carnitine/acylcarnitine carrier protein found in the mitochondrial inner membrane. Once in the matrix, 8-hydroxyhexadecanoylcarnitine can react with the carnitine O-palmitoyltransferase 2 enzyme found in the mitochondrial inner membrane to once again form 8-hydroxyhexadecanoyl-CoA and L-carnitine. 8-hydroxyhexadecanoyl-CoA then enters into the mitochondrial beta-oxidation pathway to form aceytl-CoA. Acetyl-CoA can go on to enter the TCA cycle, or it can react with L-carnitine to form L-acetylcarnitine in a reaction catalyzed by Carnitine O-acetyltransferase. This reaction can occur in both directions, and L-acetylcarnitine and CoA can react to form acetyl-CoA and L-carnitine in certain circumstances. Finally, acetyl-CoA in the cytosol can be catalyzed by acetyl-CoA carboxylase 1 to form malonyl-CoA, which inhibits the action of carnitine O-palmitoyltransferase 1, thereby preventing 8-hydroxyhexadecanoylcarnitine from forming and thereby preventing it from being transported into the mitochondria.

Reactions among these elements:
1. Malonyl-CoA => Acetyl-CoA + Carbon dioxide; catalysed by Malonyl-CoA decarboxylase, mitochondrial (MLYCD)
2. Acetyl-CoA + L-Carnitine <=> L-Acetylcarnitine + Coenzyme A; catalysed by Carnitine O-acetyltransferase (CRAT)
3. L-Acetylcarnitine + L-Carnitine => Acetyl-CoA + Coenzyme A; catalysed by Carnitine O-acetyltransferase (CRAT)
4. Acetyl-CoA => Malonyl-CoA; catalysed by Acetyl-CoA carboxylase 1 (ACACA)

Proteins:
Carnitine O-palmitoyltransferase 1, liver isoform (CPT1A, P50416); Long-chain fatty acid transport protein 1 (SLC27A1, Q6PCB7); Mitochondrial carnitine/acylcarnitine carrier protein (SLC25A20, O43772); Long-chain-fatty-acid--CoA ligase 1 (ACSL1, P33121); Acetyl-CoA carboxylase 1 (ACACA, Q13085); Malonyl-CoA decarboxylase, mitochondrial (MLYCD, O95822); Carnitine O-palmitoyltransferase 2, mitochondrial (CPT2, P23786); Carnitine O-acetyltransferase (CRAT, P43155); Transporter

Genes in the diagram:
SLC22A5

Compounds and other labels in the diagram:
8-hydroxyhexadecanoic acid; Acetyl-CoA; Adenosine monophosphate; Adenosine triphosphate; Biotin; Carbon dioxide; Coenzyme A; Fatty Acids; L-Acetylcarnitine; L-Carnitine; Magnesium; Malonyl-CoA; Manganese; Pyrophosphate

References:
PMID 1607358, PMID 8584017, PMID 14702039, PMID 12189492, PMID 7892212

Pathway: Acylcarnitine 8-hydroxyhexadecanoylcarnitine (SMP0124254, PW125710)